Cell Envelope Biosynthesis in Thiomonas intermedia ATCC 15466
Subsystem of EMBL GEMs Thiomonas intermedia ATCC 15466, a genome-scale metabolic model of Thiomonas intermedia ATCC 15466. It holds 112 reactions and 45 genes.
The model file names no subsystems; reactions are grouped by the subsystem or pathway that their identifiers have in BiGG, VMH, KEGG or MetaCyc, so a group may be only a fragment of its pathway.

1. 3-oxoacyl-[acyl-carrier-protein] reductase (n-C4:0) (3OAR40), EC 1.1.1.100
   Acetoacetyl-ACP + H+ + NADPH ⇌ (3R)-3-Hydroxyacyl-[acyl-carrier protein] + NADP+  (cytosol)
   Genes: WP_079418304.1 or WP_079418751.1 or WP_079419013.1 or WP_079419853.1

2. 3-hydroxyacyl-[acyl-carrier-protein] dehydratase (n-C4:0) (3HAD40), EC 4.2.1.58
   (3R)-3-Hydroxyacyl-[acyl-carrier protein] → But-2-enoyl-[acyl-carrier protein] + H2O  (cytosol)
   Genes: WP_079415754.1 or WP_079418288.1 or WP_079418294.1

3. Enoyl-[acyl-carrier-protein] reductase (NADH) (n-C4:0) (EAR40x), EC 2.3.1.-
   But-2-enoyl-[acyl-carrier protein] + H+ + NADH → Butyryl-ACP (n-C4:0ACP) + NAD+  (cytosol)
   Genes: WP_079419793.1

4. 3-oxoacyl-[acyl-carrier-protein] synthase (n-C6:0) (3OAS60), EC 2.3.1.86
   Butyryl-ACP (n-C4:0ACP) + H+ + Malonyl-[acyl-carrier protein] → 3-Oxohexanoyl-[acyl-carrier protein] + Acyl carrier protein + CO2  (cytosol)
   Genes: WP_079418747.1 or WP_079418753.1 or WP_079419734.1

5. 3-oxoacyl-[acyl-carrier-protein] reductase (n-C6:0) (3OAR60), EC 2.3.1.86
   3-Oxohexanoyl-[acyl-carrier protein] + H+ + NADPH ⇌ (R)-3-Hydroxyhexanoyl-[acyl-carrier protein] + NADP+  (cytosol)
   Genes: WP_079418304.1 or WP_079418751.1 or WP_079419013.1 or WP_079419853.1

6. 3-hydroxyacyl-[acyl-carrier-protein] dehydratase (n-C6:0) (3HAD60), EC 4.2.1.59
   (R)-3-Hydroxyhexanoyl-[acyl-carrier protein] → H2O + Trans-Hex-2-enoyl-[acyl-carrier protein]  (cytosol)
   Genes: WP_079415754.1 or WP_079418288.1 or WP_079418294.1

7. Enoyl-[acyl-carrier-protein] reductase (NADH) (n-C6:0) (EAR60x), EC 2.3.1.-
   H+ + NADH + Trans-Hex-2-enoyl-[acyl-carrier protein] → Hexanoyl-ACP (n-C6:0ACP) + NAD+  (cytosol)
   Genes: WP_079419793.1

8. 3-oxoacyl-[acyl-carrier-protein] synthase (n-C8:0) (3OAS80), EC 2.3.1.86
   H+ + Hexanoyl-ACP (n-C6:0ACP) + Malonyl-[acyl-carrier protein] → 3-Oxooctanoyl-[acyl-carrier protein] + Acyl carrier protein + CO2  (cytosol)
   Genes: WP_079418747.1 or WP_079418753.1 or WP_079419734.1

9. 3-oxoacyl-[acyl-carrier-protein] reductase (n-C8:0) (3OAR80), EC 2.3.1.86
   3-Oxooctanoyl-[acyl-carrier protein] + H+ + NADPH ⇌ (R)-3-Hydroxyoctanoyl-[acyl-carrier protein] + NADP+  (cytosol)
   Genes: WP_079418304.1 or WP_079418751.1 or WP_079419013.1 or WP_079419853.1

10. 3-hydroxyacyl-[acyl-carrier-protein] dehydratase (n-C8:0) (3HAD80), EC 4.2.1.59
   (R)-3-Hydroxyoctanoyl-[acyl-carrier protein] → H2O + Trans-Oct-2-enoyl-[acyl-carrier protein]  (cytosol)
   Genes: WP_079415754.1 or WP_079418288.1 or WP_079418294.1

11. Enoyl-[acyl-carrier-protein] reductase (NADH) (n-C8:0) (EAR80x), EC 2.3.1.-
   H+ + NADH + Trans-Oct-2-enoyl-[acyl-carrier protein] → NAD+ + Octanoyl-ACP (n-C8:0ACP)  (cytosol)
   Genes: WP_079419793.1

12. 3-oxoacyl-[acyl-carrier-protein] synthase (n-C10:0) (3OAS100), EC 2.3.1.86
   H+ + Malonyl-[acyl-carrier protein] + Octanoyl-ACP (n-C8:0ACP) → 3-Oxodecanoyl-[acyl-carrier protein] + Acyl carrier protein + CO2  (cytosol)
   Genes: WP_079418747.1 or WP_079418753.1 or WP_079419734.1

13. 3-oxoacyl-[acyl-carrier-protein] reductase (n-C10:0) (3OAR100), EC 2.3.1.86
   3-Oxodecanoyl-[acyl-carrier protein] + H+ + NADPH ⇌ (R)-3-Hydroxydecanoyl-[acyl-carrier protein] + NADP+  (cytosol)
   Genes: WP_079418304.1 or WP_079418751.1 or WP_079419013.1 or WP_079419853.1

14. 3-hydroxyacyl-[acyl-carrier-protein] dehydratase (n-C10:0) (3HAD100), EC 4.2.1.59
   (R)-3-Hydroxydecanoyl-[acyl-carrier protein] → H2O + Trans-Dec-2-enoyl-[acyl-carrier protein]  (cytosol)
   Genes: WP_079415754.1 or WP_079418288.1 or WP_079418294.1

15. Enoyl-[acyl-carrier-protein] reductase (NADH) (n-C10:0) (EAR100x), EC 2.3.1.-
   H+ + NADH + Trans-Dec-2-enoyl-[acyl-carrier protein] → Decanoyl-ACP (n-C10:0ACP) + NAD+  (cytosol)
   Genes: WP_079419793.1

16. 3-oxoacyl-[acyl-carrier-protein] synthase (n-C12:0) (3OAS120), EC 2.3.1.86
   Decanoyl-ACP (n-C10:0ACP) + H+ + Malonyl-[acyl-carrier protein] → 3-Oxododecanoyl-[acyl-carrier protein] + Acyl carrier protein + CO2  (cytosol)
   Genes: WP_079418747.1 or WP_079418753.1 or WP_079419734.1

17. 3-oxoacyl-[acyl-carrier-protein] reductase (n-C12:0) (3OAR120), EC 2.3.1.86
   3-Oxododecanoyl-[acyl-carrier protein] + H+ + NADPH ⇌ (R)-3-Hydroxydodecanoyl-[acyl-carrier protein] + NADP+  (cytosol)
   Genes: WP_079418304.1 or WP_079418751.1 or WP_079419013.1 or WP_079419853.1

18. 3-hydroxyacyl-[acyl-carrier-protein] dehydratase (n-C12:0) (3HAD120), EC 4.2.1.59
   (R)-3-Hydroxydodecanoyl-[acyl-carrier protein] → H2O + Trans-Dodec-2-enoyl-[acyl-carrier protein]  (cytosol)
   Genes: WP_079415754.1 or WP_079418288.1 or WP_079418294.1

19. Enoyl-[acyl-carrier-protein] reductase (NADH) (n-C12:0) (EAR120x), EC 2.3.1.-
   H+ + NADH + Trans-Dodec-2-enoyl-[acyl-carrier protein] → Dodecanoyl-ACP (n-C12:0ACP) + NAD+  (cytosol)
   Genes: WP_079419793.1

20. 3-oxoacyl-[acyl-carrier-protein] synthase (n-C14:0) (3OAS140), EC 2.3.1.86
   Dodecanoyl-ACP (n-C12:0ACP) + H+ + Malonyl-[acyl-carrier protein] → 3-Oxotetradecanoyl-[acyl-carrier protein] + Acyl carrier protein + CO2  (cytosol)
   Genes: WP_079418747.1 or WP_079418753.1 or WP_079419734.1

21. 3-oxoacyl-[acyl-carrier-protein] reductase (n-C14:0) (3OAR140), EC 2.3.1.86
   3-Oxotetradecanoyl-[acyl-carrier protein] + H+ + NADPH ⇌ (R)-3-Hydroxytetradecanoyl-[acyl-carrier protein] + NADP+  (cytosol)
   Genes: WP_079418304.1 or WP_079418751.1 or WP_079419013.1 or WP_079419853.1

22. 3-hydroxyacyl-[acyl-carrier-protein] dehydratase (n-C14:0) (3HAD140), EC 4.2.1.59
   (R)-3-Hydroxytetradecanoyl-[acyl-carrier protein] → H2O + Trans-Tetradec-2-enoyl-[acyl-carrier protein]  (cytosol)
   Genes: WP_079415754.1 or WP_079418288.1 or WP_079418294.1

23. Enoyl-[acyl-carrier-protein] reductase (NADH) (n-C14:0) (EAR140x), EC 2.3.1.-
   H+ + NADH + Trans-Tetradec-2-enoyl-[acyl-carrier protein] → Myristoyl-ACP (n-C14:0ACP) + NAD+  (cytosol)
   Genes: WP_079419793.1

24. 3-oxoacyl-[acyl-carrier-protein] synthase (n-C16:0) (3OAS160), EC 2.3.1.86
   H+ + Malonyl-[acyl-carrier protein] + Myristoyl-ACP (n-C14:0ACP) → 3-Oxohexadecanoyl-[acyl-carrier protein] + Acyl carrier protein + CO2  (cytosol)
   Genes: WP_079418747.1 or WP_079418753.1 or WP_079419734.1

25. 3-oxoacyl-[acyl-carrier-protein] reductase (n-C16:0) (3OAR160), EC 2.3.1.86
   3-Oxohexadecanoyl-[acyl-carrier protein] + H+ + NADPH ⇌ R-3-hydroxypalmitoyl-[acyl-carrier protein] + NADP+  (cytosol)
   Genes: WP_079418304.1 or WP_079418751.1 or WP_079419013.1 or WP_079419853.1

26. 3-hydroxyacyl-[acyl-carrier-protein] dehydratase (n-C16:0) (3HAD160), EC 4.2.1.59
   R-3-hydroxypalmitoyl-[acyl-carrier protein] → H2O + Trans-Hexadec-2-enoyl-[acyl-carrier protein]  (cytosol)
   Genes: WP_079415754.1 or WP_079418288.1 or WP_079418294.1

27. Enoyl-[acyl-carrier-protein] reductase (NADH) (n-C16:0) (EAR160x), EC 1.3.1.9
   H+ + NADH + Trans-Hexadec-2-enoyl-[acyl-carrier protein] → NAD+ + Palmitoyl-ACP (n-C16:0ACP)  (cytosol)
   Genes: WP_079419793.1

28. 3-oxoacyl-[acyl-carrier-protein] synthase (n-C18:0) (3OAS180), EC 2.3.1.41
   H+ + Malonyl-[acyl-carrier protein] + Palmitoyl-ACP (n-C16:0ACP) → 3-Oxooctadecanoyl-[acyl-carrier protein] + Acyl carrier protein + CO2  (cytosol)
   Genes: WP_079418747.1 or WP_079418753.1 or WP_079419734.1

29. 3-oxoacyl-[acyl-carrier-protein] reductase (n-C18:0) (3OAR180), EC 1.1.1.100
   3-Oxooctadecanoyl-[acyl-carrier protein] + H+ + NADPH ⇌ (R)-3-Hydroxyoctadecanoyl-[acyl-carrier protein] + NADP+  (cytosol)
   Genes: WP_079418304.1 or WP_079418751.1 or WP_079419013.1 or WP_079419853.1

30. 3-hydroxyacyl-[acyl-carrier-protein] dehydratase (n-C18:0) (3HAD180), EC 4.2.1.61
   (R)-3-Hydroxyoctadecanoyl-[acyl-carrier protein] → H2O + Trans-octadec-2-enoyl-[acyl-carrier protein]  (cytosol)
   Genes: WP_079415754.1 or WP_079418288.1 or WP_079418294.1

31. Enoyl-[acyl-carrier-protein] reductase (NADH) (n-C18:0) (EAR180x), EC 1.3.1.9
   H+ + NADH + Trans-octadec-2-enoyl-[acyl-carrier protein] → NAD+ + Octadecanoyl-ACP (n-C18:0ACP)  (cytosol)
   Genes: WP_079419793.1

32. Enoyl-[acyl-carrier-protein] reductase (NADPH) (n-C18:0) (EAR180y), EC 1.3.1.10
   H+ + NADPH + Trans-octadec-2-enoyl-[acyl-carrier protein] → NADP+ + Octadecanoyl-ACP (n-C18:0ACP)  (cytosol)
   Genes: WP_079419793.1

33. Acyl-[acyl-carrier-protein] synthetase (n-C14:0) (AACPS1), EC 6.2.1.20
   Acyl carrier protein + ATP + Tetradecanoate (n-C14:0) → AMP + Myristoyl-ACP (n-C14:0ACP) + Diphosphate  (cytosol)
   Genes: WP_079417001.1

34. Acyl-[acyl-carrier-protein] synthetase  (n-C14:1) (AACPS2), EC 6.2.1.20
   Acyl carrier protein + ATP + Tetradecenoate (n-C14:1) → AMP + Diphosphate + Cis-tetradec-7-enoyl-[acyl-carrier protein] (n-C14:1)  (cytosol)
   Genes: WP_079417001.1

35. 3-oxoacyl-[acyl-carrier-protein] synthase (n-C16:1) (3OAS161), EC 2.3.1.41
   H+ + Malonyl-[acyl-carrier protein] + Cis-tetradec-7-enoyl-[acyl-carrier protein] (n-C14:1) → 3-oxo-cis-palm-9-eoyl-[acyl-carrier protein] + Acyl carrier protein + CO2  (cytosol)
   Genes: WP_079418747.1 or WP_079418753.1 or WP_079419734.1

36. 3-oxoacyl-[acyl-carrier-protein] reductase (n-C16:1) (3OAR161), EC 1.1.1.100
   3-oxo-cis-palm-9-eoyl-[acyl-carrier protein] + H+ + NADPH → (R)-3-hydroxy-cis-palm-9-eoyl-[acyl-carrier protein] + NADP+  (cytosol)
   Genes: WP_079418304.1 or WP_079418751.1 or WP_079419013.1 or WP_079419853.1

37. 3-hydroxyacyl-[acyl-carrier-protein] dehydratase (n-C16:1) (3HAD161), EC 4.2.1.61
   (R)-3-hydroxy-cis-palm-9-eoyl-[acyl-carrier protein] → H2O + Trans-3-cis-9-palmitoleoyl-[acyl-carrier protein]  (cytosol)
   Genes: WP_079415754.1 or WP_079418288.1 or WP_079418294.1

38. Enoyl-[acyl-carrier-protein] reductase (NADH) (n-C16:1) (EAR161x), EC 1.3.1.9
   H+ + NADH + Trans-3-cis-9-palmitoleoyl-[acyl-carrier protein] → Cis-hexadec-9-enoyl-[acyl-carrier protein] (n-C16:1) + NAD+  (cytosol)
   Genes: WP_079419793.1

39. 3-oxoacyl-[acyl-carrier-protein] synthase (n-C18:1) (3OAS181), EC 2.3.1.179
   H+ + Cis-hexadec-9-enoyl-[acyl-carrier protein] (n-C16:1) + Malonyl-[acyl-carrier protein] → 3-oxo-cis-vacc-11-enoyl-[acyl-carrier protein] + Acyl carrier protein + CO2  (cytosol)
   Genes: WP_079418747.1 or WP_079418753.1 or WP_079419734.1

40. 3-oxoacyl-[acyl-carrier-protein] reductase (n-C18:1) (3OAR181), EC 1.1.1.100
   3-oxo-cis-vacc-11-enoyl-[acyl-carrier protein] + H+ + NADPH → (R)-3-hydroxy-cis-vacc-11-enoyl-[acyl-carrier protein] + NADP+  (cytosol)
   Genes: WP_079418304.1 or WP_079418751.1 or WP_079419013.1 or WP_079419853.1

41. 3-hydroxyacyl-[acyl-carrier-protein] dehydratase (n-C18:1) (3HAD181), EC 4.2.1.61
   (R)-3-hydroxy-cis-vacc-11-enoyl-[acyl-carrier protein] → H2O + Trans-3-cis-11-vacceoyl-[acyl-carrier protein]  (cytosol)
   Genes: WP_079415754.1 or WP_079418288.1 or WP_079418294.1

42. Enoyl-[acyl-carrier-protein] reductase (NADH) (n-C18:1) (EAR181x), EC 1.3.1.9
   H+ + NADH + Trans-3-cis-11-vacceoyl-[acyl-carrier protein] → NAD+ + Cis-octadec-11-enoyl-[acyl-carrier protein] (n-C18:1)  (cytosol)
   Genes: WP_079419793.1

43. Enoyl-[acyl-carrier-protein] reductase (NADPH) (n-C18:1) (EAR181y), EC 1.3.1.10
   H+ + NADPH + Trans-3-cis-11-vacceoyl-[acyl-carrier protein] → NADP+ + Cis-octadec-11-enoyl-[acyl-carrier protein] (n-C18:1)  (cytosol)
   Genes: WP_079419793.1

44. Acyl-[acyl-carrier-protein] synthetase  (n-C16:0) (AACPS3), EC 6.2.1.20
   Acyl carrier protein + ATP + Hexadecanoate (n-C16:0) → AMP + Palmitoyl-ACP (n-C16:0ACP) + Diphosphate  (cytosol)
   Genes: WP_079417001.1

45. Acyl-[acyl-carrier-protein] synthetase  (n-C16:1) (AACPS4)
   Acyl carrier protein + ATP + Hexadecenoate (n-C16:1) → AMP + Cis-hexadec-9-enoyl-[acyl-carrier protein] (n-C16:1) + Diphosphate  (cytosol)
   Genes: WP_079417001.1

46. Acyl-[acyl-carrier-protein] synthetase  (n-C18:1) (AACPS5)
   Acyl carrier protein + ATP + Octadecenoate (n-C18:1) → AMP + Cis-octadec-11-enoyl-[acyl-carrier protein] (n-C18:1) + Diphosphate  (cytosol)
   Genes: WP_079417001.1

47. Acyl-[acyl-carrier-protein] synthetase  (n-C18:0) (AACPS6), EC 6.2.1.20
   Acyl carrier protein + ATP + Octadecanoate (n-C18:0) → AMP + Octadecanoyl-ACP (n-C18:0ACP) + Diphosphate  (cytosol)
   Genes: WP_079417001.1

48. Acyl-[acyl-carrier-protein] synthetase  (n-C12:0) (AACPS7), EC 6.2.1.
   Acyl carrier protein + ATP + Dodecanoate (n-C12:0) → AMP + Dodecanoyl-ACP (n-C12:0ACP) + Diphosphate  (cytosol)
   Genes: WP_079417001.1

49. Acyl-[acyl-carrier-protein] synthetase  (n-C10:0) (AACPS8), EC 6.2.1.20
   Acyl carrier protein + ATP + Decanoate (n-C10:0) → AMP + Decanoyl-ACP (n-C10:0ACP) + Diphosphate  (cytosol)
   Genes: WP_079417001.1

50. Fatty-acyl-ACP hydrolase (FA100ACPHi), EC 3.1.2.21
   Decanoyl-ACP (n-C10:0ACP) + H2O → Acyl carrier protein + Decanoate (n-C10:0) + H+  (cytosol)

51. Acyl-[acyl-carrier-protein] synthetase  (n-C8:0) (AACPS9), EC 6.2.1.
   Acyl carrier protein + ATP + Octanoate (n-C8:0) → AMP + Octanoyl-ACP (n-C8:0ACP) + Diphosphate  (cytosol)
   Genes: WP_079417001.1

52. Enoyl-[acyl-carrier-protein] reductase (NADPH) (n-C16:1) (EAR161y), EC 1.3.1.10
   H+ + NADPH + Trans-3-cis-9-palmitoleoyl-[acyl-carrier protein] → Cis-hexadec-9-enoyl-[acyl-carrier protein] (n-C16:1) + NADP+  (cytosol)
   Genes: WP_079419793.1

53. Enoyl-[acyl-carrier-protein] reductase (NADPH) (n-C16:0) (EAR160y), EC 1.3.1.10
   H+ + NADPH + Trans-Hexadec-2-enoyl-[acyl-carrier protein] → NADP+ + Palmitoyl-ACP (n-C16:0ACP)  (cytosol)
   Genes: WP_079419793.1

54. Enoyl-[acyl-carrier-protein] reductase (NADPH) (n-C14:0) (EAR140y), EC 2.3.1.86
   H+ + NADPH + Trans-Tetradec-2-enoyl-[acyl-carrier protein] → Myristoyl-ACP (n-C14:0ACP) + NADP+  (cytosol)
   Genes: WP_079419793.1

55. Enoyl-[acyl-carrier-protein] reductase (NADPH) (n-C12:0) (EAR120y), EC 2.3.1.86
   H+ + NADPH + Trans-Dodec-2-enoyl-[acyl-carrier protein] → Dodecanoyl-ACP (n-C12:0ACP) + NADP+  (cytosol)
   Genes: WP_079419793.1

56. Enoyl-[acyl-carrier-protein] reductase (NADPH) (n-C10:0) (EAR100y), EC 2.3.1.86
   H+ + NADPH + Trans-Dec-2-enoyl-[acyl-carrier protein] → Decanoyl-ACP (n-C10:0ACP) + NADP+  (cytosol)
   Genes: WP_079419793.1

57. Trans-2-decenoyl-ACP isomerase (T2DECAI)
   Trans-Dec-2-enoyl-[acyl-carrier protein] ⇌ Cis-dec-3-enoyl-[acyl-carrier protein] (n-C10:1)  (cytosol)
   Genes: WP_079418288.1 or WP_079418294.1

58. 3-oxoacyl-[acyl-carrier-protein] synthase (n-C12:1) (3OAS121), EC 2.3.1.41
   Cis-dec-3-enoyl-[acyl-carrier protein] (n-C10:1) + H+ + Malonyl-[acyl-carrier protein] → 3-oxo-cis-dodec-5-enoyl-[acyl-carrier protein] + Acyl carrier protein + CO2  (cytosol)
   Genes: WP_079418747.1 or WP_079418753.1 or WP_079419734.1

59. 3-oxoacyl-[acyl-carrier-protein] reductase (n-C12:1) (3OAR121), EC 1.1.1.100
   3-oxo-cis-dodec-5-enoyl-[acyl-carrier protein] + H+ + NADPH → (R)-3-hydroxy-cis-dodec-5-enoyl-[acyl-carrier protein] + NADP+  (cytosol)
   Genes: WP_079418304.1 or WP_079418751.1 or WP_079419013.1 or WP_079419853.1

60. 3-hydroxyacyl-[acyl-carrier-protein] dehydratase (n-C12:1) (3HAD121), EC 4.2.1.61
   (R)-3-hydroxy-cis-dodec-5-enoyl-[acyl-carrier protein] → H2O + Trans-3-cis-5-dodecenoyl-[acyl-carrier protein]  (cytosol)
   Genes: WP_079415754.1 or WP_079418288.1 or WP_079418294.1

61. Enoyl-[acyl-carrier-protein] reductase (NADH) (n-C12:1) (EAR121x), EC 1.3.1.9
   H+ + NADH + Trans-3-cis-5-dodecenoyl-[acyl-carrier protein] → Cis-dodec-5-enoyl-[acyl-carrier protein] (n-C12:1) + NAD+  (cytosol)
   Genes: WP_079419793.1

62. 3-oxoacyl-[acyl-carrier-protein] synthase (n-C14:1) (3OAS141), EC 2.3.1.41
   Cis-dodec-5-enoyl-[acyl-carrier protein] (n-C12:1) + H+ + Malonyl-[acyl-carrier protein] → 3-oxo-cis-myristol-7-eoyl-[acyl-carrier protein] + Acyl carrier protein + CO2  (cytosol)
   Genes: WP_079418747.1 or WP_079418753.1 or WP_079419734.1

63. 3-oxoacyl-[acyl-carrier-protein] reductase (n-C14:1) (3OAR141), EC 1.1.1.100
   3-oxo-cis-myristol-7-eoyl-[acyl-carrier protein] + H+ + NADPH → (R)-3-hydroxy-cis-myristol-7-eoyl-[acyl-carrier protein] + NADP+  (cytosol)
   Genes: WP_079418304.1 or WP_079418751.1 or WP_079419013.1 or WP_079419853.1

64. 3-hydroxyacyl-[acyl-carrier-protein] dehydratase (n-C14:1) (3HAD141), EC 4.2.1.61
   (R)-3-hydroxy-cis-myristol-7-eoyl-[acyl-carrier protein] → H2O + Trans-3-cis-7-myristoleoyl-[acyl-carrier protein]  (cytosol)
   Genes: WP_079415754.1 or WP_079418288.1 or WP_079418294.1

65. Enoyl-[acyl-carrier-protein] reductase (NADH) (n-C14:1) (EAR141x), EC 1.3.1.9
   H+ + NADH + Trans-3-cis-7-myristoleoyl-[acyl-carrier protein] → NAD+ + Cis-tetradec-7-enoyl-[acyl-carrier protein] (n-C14:1)  (cytosol)
   Genes: WP_079419793.1

66. Enoyl-[acyl-carrier-protein] reductase (NADPH) (n-C14:1) (EAR141y), EC 1.3.1.10
   H+ + NADPH + Trans-3-cis-7-myristoleoyl-[acyl-carrier protein] → NADP+ + Cis-tetradec-7-enoyl-[acyl-carrier protein] (n-C14:1)  (cytosol)
   Genes: WP_079419793.1

67. Enoyl-[acyl-carrier-protein] reductase (NADPH) (n-C12:1) (EAR121y), EC 1.3.1.10
   H+ + NADPH + Trans-3-cis-5-dodecenoyl-[acyl-carrier protein] → Cis-dodec-5-enoyl-[acyl-carrier protein] (n-C12:1) + NADP+  (cytosol)
   Genes: WP_079419793.1

68. Enoyl-[acyl-carrier-protein] reductase (NADPH) (n-C8:0) (EAR80y), EC 2.3.1.86
   H+ + NADPH + Trans-Oct-2-enoyl-[acyl-carrier protein] → NADP+ + Octanoyl-ACP (n-C8:0ACP)  (cytosol)
   Genes: WP_079419793.1

69. Enoyl-[acyl-carrier-protein] reductase (NADPH) (n-C6:0) (EAR60y), EC 2.3.1.86
   H+ + NADPH + Trans-Hex-2-enoyl-[acyl-carrier protein] → Hexanoyl-ACP (n-C6:0ACP) + NADP+  (cytosol)
   Genes: WP_079419793.1

70. Enoyl-[acyl-carrier-protein] reductase (NADPH) (n-C4:0) (EAR40y), EC 2.3.1.86
   But-2-enoyl-[acyl-carrier protein] + H+ + NADPH → Butyryl-ACP (n-C4:0ACP) + NADP+  (cytosol)
   Genes: WP_079419793.1

71. D-alanine-D-alanine ligase (reversible) (ALAALAr), EC 6.3.2.4
   2 D-Alanine + ATP ⇌ ADP + D-Alanyl-D-alanine + H+ + Phosphate  (cytosol)

72. UDP-N-acetylmuramoyl-L-alanyl-D-glutamyl-meso-2,6-diaminopimeloyl-D-alanyl-D-alanine synthetase (UGMDDS), EC 6.3.2.10
   D-Alanyl-D-alanine + ATP + UDP-N-acetylmuramoyl-L-alanyl-D-gamma-glutamyl-meso-2,6-diaminopimelate → ADP + H+ + Phosphate + UDP-N-acetylmuramoyl-L-alanyl-D-glutamyl-meso-2,6-diaminopimeloyl-D-alanyl-D-alanine  (cytosol)

73. Phospho-N-acetylmuramoyl-pentapeptide-transferase (meso-2,6-diaminopimelate) (PAPPT3), EC 2.7.8.13
   Undecaprenyl phosphate + UDP-N-acetylmuramoyl-L-alanyl-D-glutamyl-meso-2,6-diaminopimeloyl-D-alanyl-D-alanine → Undecaprenyl-diphospho-N-acetylmuramoyl-L-alanyl-D-glutamyl-meso-2,6-diaminopimeloyl-D-alanyl-D-alanine + UMP  (cytosol)
   Genes: WP_079416889.1

74. UDP-N-acetylglucosamine-N-acetylmuramyl-(pentapeptide)pyrophosphoryl-undecaprenol N-acetylglucosamine transferase (UAGPT3), EC 2.4.1.227
   UDP-N-acetyl-D-glucosamine + Undecaprenyl-diphospho-N-acetylmuramoyl-L-alanyl-D-glutamyl-meso-2,6-diaminopimeloyl-D-alanyl-D-alanine → H+ + Undecaprenyl-diphospho-N-acetylmuramoyl-(N-acetylglucosamine)-L-ala-D-glu-meso-2,6-diaminopimeloyl-D-ala-D-ala + UDP  (cytosol)
   Genes: WP_079416883.1

75. Ethanolamine ammonia-lyase (ETHAAL), EC 4.3.1.7
   Ethanolamine → Acetaldehyde + Ammonium  (cytosol)
   Genes: WP_079416645.1 and WP_079420348.1

76. Fatty-acid-CoA ligase (decanoate transport via vectoral Co-A coupling) (FACOAL100t2pp)
   ATP [cytosol] + CoA [cytosol] + Decanoate (n-C10:0) [periplasm] + H+ [periplasm] → AMP [cytosol] + Decanoyl-CoA (n-C10:0CoA) [cytosol] + H+ [cytosol] + Diphosphate [cytosol]
   Genes: WP_079418248.1 or WP_079418584.1 or WP_079419785.1

77. Fatty-acid-CoA ligase (dodecanoate transport via vectoral Co-A coupling) (FACOAL120t2pp)
   ATP [cytosol] + CoA [cytosol] + Dodecanoate (n-C12:0) [periplasm] + H+ [periplasm] → AMP [cytosol] + Dodecanoyl-CoA (n-C12:0CoA) [cytosol] + H+ [cytosol] + Diphosphate [cytosol]
   Genes: WP_079418248.1 or WP_079418584.1 or WP_079419785.1

78. Fatty-acid-CoA ligase (tetradecanoate transport via vectoral Co-A coupling) (FACOAL140t2pp)
   ATP [cytosol] + CoA [cytosol] + H+ [periplasm] + Tetradecanoate (n-C14:0) [periplasm] → AMP [cytosol] + H+ [cytosol] + Diphosphate [cytosol] + Tetradecanoyl-CoA (n-C14:0CoA) [cytosol]
   Genes: WP_079418248.1 or WP_079418584.1 or WP_079419785.1

79. Fatty-acid-CoA ligase (tetradecenoate transport via vectoral Co-A coupling) (FACOAL141t2pp)
   ATP [cytosol] + CoA [cytosol] + H+ [periplasm] + Tetradecenoate (n-C14:1) [periplasm] → AMP [cytosol] + H+ [cytosol] + Diphosphate [cytosol] + Tetradecenoyl-CoA (n-C14:1CoA) [cytosol]
   Genes: WP_079418248.1 or WP_079418584.1 or WP_079419785.1

80. Fatty-acid-CoA ligase (hexadecanoate transport via vectoral Co-A coupling) (FACOAL160t2pp)
   ATP [cytosol] + CoA [cytosol] + H+ [periplasm] + Hexadecanoate (n-C16:0) [periplasm] → AMP [cytosol] + H+ [cytosol] + Palmitoyl-CoA (n-C16:0CoA) [cytosol] + Diphosphate [cytosol]
   Genes: WP_079418248.1 or WP_079418584.1 or WP_079419785.1

81. Fatty-acid-CoA ligase (hexadecenoate transport via vectoral Co-A coupling) (FACOAL161t2pp)
   ATP [cytosol] + CoA [cytosol] + H+ [periplasm] + Hexadecenoate (n-C16:1) [periplasm] → AMP [cytosol] + H+ [cytosol] + Hexadecenoyl-CoA (n-C16:1CoA) [cytosol] + Diphosphate [cytosol]
   Genes: WP_079418248.1 or WP_079418584.1 or WP_079419785.1

82. Fatty-acid-CoA ligase (octadecanoate transport via vectoral Co-A coupling) (FACOAL180t2pp)
   ATP [cytosol] + CoA [cytosol] + H+ [periplasm] + Octadecanoate (n-C18:0) [periplasm] → AMP [cytosol] + H+ [cytosol] + Diphosphate [cytosol] + Stearoyl-CoA (n-C18:0CoA) [cytosol]
   Genes: WP_079418248.1 or WP_079418584.1 or WP_079419785.1

83. Fatty-acid-CoA ligase (octadecenoate transport via vectoral Co-A coupling) (FACOAL181t2pp)
   ATP [cytosol] + CoA [cytosol] + H+ [periplasm] + Octadecenoate (n-C18:1) [periplasm] → AMP [cytosol] + H+ [cytosol] + Octadecenoyl-CoA (n-C18:1CoA) [cytosol] + Diphosphate [cytosol]
   Genes: WP_079418248.1 or WP_079418584.1 or WP_079419785.1

84. Fatty-acid-CoA ligase (hexanoate transport via vectoral Co-A coupling) (FACOAL60t2pp)
   ATP [cytosol] + CoA [cytosol] + H+ [periplasm] + Hexanoate (n-C6:0) [periplasm] → AMP [cytosol] + H+ [cytosol] + Hexanoyl-CoA (n-C6:0CoA) [cytosol] + Diphosphate [cytosol]
   Genes: WP_079418248.1 or WP_079418584.1 or WP_079419785.1

85. Fatty-acid-CoA ligase (octanoate transport via vectoral Co-A coupling) (FACOAL80t2pp)
   ATP [cytosol] + CoA [cytosol] + H+ [periplasm] + Octanoate (n-C8:0) [periplasm] → AMP [cytosol] + H+ [cytosol] + Octanoyl-CoA (n-C8:0CoA) [cytosol] + Diphosphate [cytosol]
   Genes: WP_079418248.1 or WP_079418584.1 or WP_079419785.1

86. Fatty-acid-CoA thioesterase (octanoate) (FACOAE80)
   H2O + Octanoyl-CoA (n-C8:0CoA) → CoA + H+ + Octanoate (n-C8:0)  (cytosol)

87. Glucosamine-1-phosphate N-acetyltransferase (G1PACT), EC 2.3.1.157
   Acetyl-CoA + D-Glucosamine 1-phosphate → N-Acetyl-D-glucosamine 1-phosphate + CoA + H+  (cytosol)
   Genes: WP_079416726.1 or WP_079420484.1

88. UDP-N-acetylglucosamine diphosphorylase (UAGDP), EC 2.7.7.23
   N-Acetyl-D-glucosamine 1-phosphate + H+ + UTP → Diphosphate + UDP-N-acetyl-D-glucosamine  (cytosol)
   Genes: WP_079416726.1 or WP_079420484.1

89. UDP-N-acetylglucosamine 1-carboxyvinyltransferase (UAGCVT), EC 2.5.1.7
   Phosphoenolpyruvate + UDP-N-acetyl-D-glucosamine → Phosphate + UDP-N-acetyl-3-O-(1-carboxyvinyl)-D-glucosamine  (cytosol)
   Genes: WP_079416202.1

90. UDP-N-acetylenolpyruvoylglucosamine reductase (UAPGR), EC 1.3.1.98
   H+ + NADPH + UDP-N-acetyl-3-O-(1-carboxyvinyl)-D-glucosamine → NADP+ + UDP-N-acetylmuramate  (cytosol)
   Genes: WP_079419907.1

91. UDP-N-acetylmuramoyl-L-alanine synthetase (UAMAS), EC 6.3.2.8
   L-Alanine + ATP + UDP-N-acetylmuramate → ADP + H+ + Phosphate + UDP-N-acetylmuramoyl-L-alanine  (cytosol)
   Genes: WP_079416881.1

92. UDP-N-acetylmuramoyl-L-alanyl-D-glutamate synthetase (UAMAGS), EC 6.3.2.9
   ATP + D-Glutamate + UDP-N-acetylmuramoyl-L-alanine → ADP + H+ + Phosphate + UDP-N-acetylmuramoyl-L-alanyl-D-glutamate  (cytosol)
   Genes: WP_079416887.1

93. UDP-N-acetylmuramoyl-L-alanyl-D-glutamyl-meso-2,6-diaminopimelate synthetase (UAAGDS), EC 6.3.2.13
   Meso-2,6-Diaminoheptanedioate + ATP + UDP-N-acetylmuramoyl-L-alanyl-D-glutamate → ADP + H+ + Phosphate + UDP-N-acetylmuramoyl-L-alanyl-D-gamma-glutamyl-meso-2,6-diaminopimelate  (cytosol)
   Genes: WP_079416891.1

94. Alpha-D-glucose cytidylyltransferase (G1PCTYT), EC 2.7.7.33
   CTP + D-Glucose 1-phosphate + H+ ⇌ Diphosphate + CDP-glucose  (cytosol)

95. CDP glucose 4 6 dehydratase (CDPGLC46DH), EC 4.2.1.45
   CDP-glucose → H2O + CDP-4-dehydro-6-deoxy-D-glucose  (cytosol)

96. CDP 4 dehydro 6 deoxyglucose reductase (CDP4D6DGLCRx)
   H+ + NADH + CDP-4-dehydro-6-deoxy-D-glucose → H2O + NAD+ + CDP-4-dehydro-3-6-dideoxy-D-glucose  (cytosol)

97. CDP abequose synthase (CDPABEQS)
   H+ + NADH + CDP-4-dehydro-3-6-dideoxy-D-glucose → NAD+ + CDP-abequose  (cytosol)

98. Glucose-1-phosphate thymidylyltransferase (G1PTT), EC 2.7.7.24
   DTTP + D-Glucose 1-phosphate + H+ → DTDPglucose + Diphosphate  (cytosol)
   Genes: WP_079418503.1

99. DTDPglucose 4,6-dehydratase (TDPGDH), EC 4.2.1.46
   DTDPglucose → DTDP-4-dehydro-6-deoxy-D-glucose + H2O  (cytosol)
   Genes: WP_079415862.1 or WP_079418499.1 or WP_079418650.1

100. DTDP-4-dehydrorhamnose 3,5-epimerase (TDPDRE), EC 5.1.3.13
   DTDP-4-dehydro-6-deoxy-D-glucose → DTDP-4-dehydro-6-deoxy-L-mannose  (cytosol)
   Genes: WP_079418505.1

101. DTDP-4-dehydrorhamnose reductase (TDPDRR), EC 1.1.1.133
   DTDP-4-dehydro-6-deoxy-L-mannose + H+ + NADPH → DTDP-L-rhamnose + NADP+  (cytosol)
   Genes: WP_079418501.1

102. UTP-glucose-1-phosphate uridylyltransferase (irreversible) (GALUi), EC 2.7.7.9
   D-Glucose 1-phosphate + H+ + UTP → Diphosphate + UDPglucose  (cytosol)
   Genes: WP_079415367.1

103. UDPglucose 6-dehydrogenase (UDPGD), EC 1.1.1.22
   H2O + 2 NAD+ + UDPglucose → 3 H+ + 2 NADH + UDP-D-glucuronate  (cytosol)
   Genes: WP_079420201.1

104. Glutamine-fructose-6-phosphate transaminase (GF6PTA), EC 2.6.1.16
   D-Fructose 6-phosphate + L-Glutamine → D-Glucosamine 6-phosphate + L-Glutamate  (cytosol)
   Genes: WP_079416730.1

105. Phosphoglucosamine mutase (PGAMT), EC 5.4.2.10
   D-Glucosamine 1-phosphate ⇌ D-Glucosamine 6-phosphate  (cytosol)
   Genes: WP_079419531.1

106. Glutamate racemase (GLUR), EC 5.1.1.3
   D-Glutamate ⇌ L-Glutamate  (cytosol)
   Genes: WP_079415670.1

107. Myo-inositol 1-phosphatase (MI1PP), EC 3.1.3.25
   H2O + 1D-myo-Inositol 1-phosphate → Myo-Inositol + Phosphate  (cytosol)
   Genes: WP_079419229.1 or WP_079420626.1

108. O-antigen Acetyl-Transferase (OACT)
   Acetyl-CoA + Undecaprenyl diphosphate galactose-rhamnose-mannose-abequose → CoA + Undecaprenyl diphosphate galactose-rhamnose-mannose-abequose-acetyl  (cytosol)

109. Undecaprenyl-diphosphatase (UDCPDP)
   H2O + Undecaprenyl diphosphate → H+ + Phosphate + Undecaprenyl phosphate  (cytosol)
   Genes: WP_079416072.1 or WP_079416805.1 or WP_079419215.1

110. Undecaprenyl phosphate 4-amino-4-deoxy L-arabinose synthase (UPLA4NT)
   Undecaprenyl phosphate + Uridine 5''-diphospho-{beta}-4-deoxy-4-amino-L-arabinose → Undecaprenyl phosphate-4-amino-4-deoxy-L-arabinose + UDP  (cytosol)
   Genes: WP_079416685.1

111. GDP-mannose phyrophosphatase (GDPMNP), EC 3.6.1.21
   GDP-D-mannose + H2O → GMP + 2 H+ + D-Mannose 1-phosphate  (cytosol)

112. Mannose-1-phosphate guanylyltransferase (GDP) (MAN1PT2), EC 2.7.7.22
   GDP + H+ + D-Mannose 1-phosphate → GDP-D-mannose + Phosphate  (cytosol)
   Genes: WP_079417634.1 or WP_079418652.1

Genes: WP_079415754.1, WP_079418288.1, WP_079418294.1, WP_079418304.1, WP_079418751.1, WP_079419013.1, WP_079419853.1, WP_079418747.1, WP_079418753.1, WP_079419734.1, WP_079417001.1, WP_079419793.1, WP_079416645.1, WP_079420348.1, WP_079418248.1, WP_079418584.1, WP_079419785.1, WP_079416726.1, WP_079420484.1, WP_079418503.1, WP_079415367.1, WP_079416730.1, WP_079415670.1, WP_079417634.1, WP_079418652.1, WP_079419229.1, WP_079420626.1, WP_079416889.1, WP_079419531.1, WP_079418505.1, WP_079418501.1, WP_079415862.1, WP_079418499.1, WP_079418650.1, WP_079416891.1, WP_079416202.1, WP_079416883.1, WP_079416887.1, WP_079416881.1, WP_079419907.1, WP_079416072.1, WP_079416805.1, WP_079419215.1, WP_079420201.1, WP_079416685.1